guanosine ribonucleotides de novo biosynthesis

Organism: Micromonas pusilla CCMP1545
Source: MpusillaCyc enzyme list, placed on PMN pathways by enzyme name (computationally predicted pathway/genome database)

Steps:
1. IMP + H2O + NAD+ <=> XMP + NADH + H+ (EC 1.1.1.205; IMP-DEHYDROG-RXN)
   enzyme: inosine 5'-monophosphate dehydrogenase, encoded by GENEWISE1.C_8_T10436
2. XMP + H2O + L-glutamine + ATP => 2 H+ + L-glutamate + GMP + diphosphate + AMP (EC 6.3.5.2; GMP-SYN-GLUT-RXN)
   enzyme: xanthosine-5'-phosphate:L-glutamine amido-ligase (AMP-forming), encoded by GENEWISE1.C_14_T10218
3. ATP + GMP <=> ADP + GDP (EC 2.7.4.8; GUANYL-KIN-RXN)
   enzyme: guanylate kinase, encoded by MICPUC2.GW1.4.657.1, PG.C_80164
4. ATP + GDP => ADP + GTP (EC 2.7.4.6; GDPKIN-RXN)
   no enzyme is linked to this step in the database

Genes (4): GENEWISE1.C_8_T10436, GENEWISE1.C_14_T10218, MICPUC2.GW1.4.657.1, PG.C_80164

Identifier: PWY-7221
Pathway class: Purine Riboucleotide De Novo Biosynthesis
Part of: superpathway of purine nucleotides de novo biosynthesis I; superpathway of guanosine nucleotides de novo biosynthesis I
Linked pathways: IMP -> Inosine-5'-phosphate Biosynthesis; GDP -> guanosine deoxyribonucleotides de novo biosynthesis I; GTP -> guanosine deoxyribonucleotides de novo biosynthesis II
Evidence in the reference record: experimental

Summary (from the reference record of this pathway):
The first purine nucleotide that is synthesized de novo is IMP. IMP is converted to XMP by the enzyme inosine 5'-monophosphate dehydrogenase, and the latter is converted to the first guanosine nucleotide, GMP, by the action of GMP synthetase, an enzyme that can use either glutamine or ammonia as substrate. GMP is phosphorylated to GDP and subsequently to GTP by the enzymes guanylate kinase and nucleoside diphosphate kinase, respectively. In bacterial systems genetic studies indicate that the majority of de novo purine biosynthetic genes are unlinked but may act as a single unit of regulation controlled by the `purR' repressor protein [PMID 2404765].
